DNA damage response > mismatch repair (MMR) > MSH2-x mismatch repair heterodimer components > component MSH3
Petunia axillaris, MapMan bin assignment (PLAZA 5.0)

Identifier: 14.7.1.2
Parent bin: DNA damage response > mismatch repair (MMR) > MSH2-x mismatch repair heterodimer components

Genes assigned to this bin (1):
- Peaxi162Scf01452g00006
